Cytoskeleton organisation > microfilament network > actin polymerisation > Arp2/3 actin polymerization initiation complex > component Arp2
Beta vulgaris subsp. vulgaris, MapMan bin assignment (MapMan store resource 534)

Identifier: 20.2.2.1.1
Parent bin: Cytoskeleton organisation > microfilament network > actin polymerisation > Arp2/3 actin polymerization initiation complex

Genes assigned to this bin (1):
- bv6_131060_winf
